N-acetylmuramate degradation in Aureibaculum algae

Class: Amino-sugar metabolism. Proteins placed by automatic annotation (unreviewed entries).

Member: N-acetylmuramic acid 6-phosphate etherase (EC 4.2.1.126). Genes: murQ (FF125_07130, A0A5B7TSN7)
  N-acetyl-D-muramate 6-phosphate + H2O = N-acetyl-D-glucosamine 6-phosphate + (R)-lactate [RHEA:26410]
